Organism: Ziziphus jujuba. Proteins placed by automatic annotation (unreviewed entries).

Sub-pathway: UMP from uridine
Step 1 of 1: uridine/cytidine kinase (EC 2.7.1.48). Genes: LOC125424257 (A0A6P4AGH5), LOC107407445 (A0A6P6FVK8)
  uridine + ATP = UMP + ADP + H(+) [RHEA:16825]
  cytidine + ATP = CMP + ADP + H(+) [RHEA:24674]

Not placed at a step:
Other members. Genes: LOC107430798 (A0A6P4AP74), LOC125424257 (A0A6P4B5I4)

Pathway: UMP biosynthesis via salvage pathway (pyrimidine metabolism) in Ziziphus jujuba.
